Organism: Niallia circulans. Proteins placed by automatic annotation (unreviewed entries).

Sub-pathway: IMP from 5-formamido-1-(5-phospho-D-ribosyl)imidazole-4-carboxamide
Step 1 of 1: IMP cyclohydrolase (EC 3.5.4.10); phosphoribosylaminoimidazolecarboxamide formyltransferase (EC 2.1.2.3). Genes: purH (ABW02_24235, A0A0J1HX16)
  IMP + H2O = 5-formamido-1-(5-phospho-D-ribosyl)imidazole-4-carboxamide [RHEA:18445]
  (6R)-10-formyltetrahydrofolate + 5-amino-1-(5-phospho-beta-D-ribosyl)imidazole-4-carboxamide = 5-formamido-1-(5-phospho-D-ribosyl)imidazole-4-carboxamide + (6S)-5,6,7,8-tetrahydrofolate [RHEA:22192]

Sub-pathway: N(1)-(5-phospho-D-ribosyl)glycinamide from 5-phospho-alpha-D-ribose 1-diphosphate
Step 1 of 2: amidophosphoribosyltransferase (EC 2.4.2.14). Genes: purF (ABW02_24250, A0A0J1HWV9)
  5-phospho-beta-D-ribosylamine + L-glutamate + diphosphate = 5-phospho-alpha-D-ribose 1-diphosphate + L-glutamine + H2O [RHEA:14905]
Step 2 of 2: phosphoribosylamine--glycine ligase (EC 6.3.4.13). Genes: purD (ABW02_24230, A0A0J1HWW8)
  5-phospho-beta-D-ribosylamine + glycine + ATP = N(1)-(5-phospho-beta-D-ribosyl)glycinamide + ADP + phosphate + H(+) [RHEA:17453]

Sub-pathway: N(2)-formyl-N(1)-(5-phospho-D-ribosyl)glycinamide from N(1)-(5-phospho-D-ribosyl)glycinamide (10-formyl THF route)
Step 1 of 1: phosphoribosylglycinamide formyltransferase 1 (EC 2.1.2.2). Genes: purN (ABW02_24240, A0A0J1HX17)
  N(1)-(5-phospho-beta-D-ribosyl)glycinamide + (6R)-10-formyltetrahydrofolate = N(2)-formyl-N(1)-(5-phospho-beta-D-ribosyl)glycinamide + (6S)-5,6,7,8-tetrahydrofolate + H(+) [RHEA:15053]

Sub-pathway: N(2)-formyl-N(1)-(5-phospho-D-ribosyl)glycinamide from N(1)-(5-phospho-D-ribosyl)glycinamide (formate route)
Step 1 of 1: phosphoribosylglycinamide formyltransferase 2 (EC 6.3.1.21). Genes: purT (ABW02_16760, A0A0J1IGL5)
  N(1)-(5-phospho-beta-D-ribosyl)glycinamide + formate + ATP = N(2)-formyl-N(1)-(5-phospho-beta-D-ribosyl)glycinamide + ADP + phosphate + H(+) [RHEA:24829]

Sub-pathway: 5-amino-1-(5-phospho-D-ribosyl)imidazole from N(2)-formyl-N(1)-(5-phospho-D-ribosyl)glycinamide
Step 1 of 2: phosphoribosylformylglycinamidine synthase (EC 6.3.5.3). Genes: purL (ABW02_24255, A0A0J1HWX1), purS (ABW02_24265, A0A0J1HX22)
  N(2)-formyl-N(1)-(5-phospho-beta-D-ribosyl)glycinamide + L-glutamine + ATP + H2O = 2-formamido-N(1)-(5-O-phospho-beta-D-ribosyl)acetamidine + L-glutamate + ADP + phosphate + H(+) [RHEA:17129]
Step 1 of 2: phosphoribosylformylglycinamidine synthase (EC 6.3.5.3); glutaminase (EC 3.5.1.2). Genes: purQ (ABW02_24260, A0A0J1HX20)
  N(2)-formyl-N(1)-(5-phospho-beta-D-ribosyl)glycinamide + L-glutamine + ATP + H2O = 2-formamido-N(1)-(5-O-phospho-beta-D-ribosyl)acetamidine + L-glutamate + ADP + phosphate + H(+) [RHEA:17129]
  L-glutamine + H2O = L-glutamate + NH4(+) [RHEA:15889]
Step 2 of 2: phosphoribosylformylglycinamidine cyclo-ligase (EC 6.3.3.1). Genes: purM (ABW02_24245, A0A0J1KND9)
  2-formamido-N(1)-(5-O-phospho-beta-D-ribosyl)acetamidine + ATP = 5-amino-1-(5-phospho-beta-D-ribosyl)imidazole + ADP + phosphate + H(+) [RHEA:23032]

Sub-pathway: 5-amino-1-(5-phospho-D-ribosyl)imidazole-4-carboxylate from 5-amino-1-(5-phospho-D-ribosyl)imidazole (N5-CAIR route)
Step 1 of 2: 5-(carboxyamino)imidazole ribonucleotide synthase (EC 6.3.4.18). Genes: purK (ABW02_24280, A0A0J1KNE9)
  5-amino-1-(5-phospho-beta-D-ribosyl)imidazole + hydrogencarbonate + ATP = 5-carboxyamino-1-(5-phospho-D-ribosyl)imidazole + ADP + phosphate + 2 H(+) [RHEA:19317]
Step 2 of 2: 5-(carboxyamino)imidazole ribonucleotide mutase (EC 5.4.99.18). Genes: purE (ABW02_24285, A0A0J1HWX3)
  5-carboxyamino-1-(5-phospho-D-ribosyl)imidazole + H(+) = 5-amino-1-(5-phospho-D-ribosyl)imidazole-4-carboxylate [RHEA:13193]

Sub-pathway: 5-amino-1-(5-phospho-D-ribosyl)imidazole-4-carboxamide from 5-amino-1-(5-phospho-D-ribosyl)imidazole-4-carboxylate
Step 1 of 2: phosphoribosylaminoimidazolesuccinocarboxamide synthase (EC 6.3.2.6). Genes: purC (ABW02_24270, A0A0J1KNE3)
  5-amino-1-(5-phospho-D-ribosyl)imidazole-4-carboxylate + L-aspartate + ATP = (2S)-2-[5-amino-1-(5-phospho-beta-D-ribosyl)imidazole-4-carboxamido]succinate + ADP + phosphate + 2 H(+) [RHEA:22628]
Step 2 of 2: adenylosuccinate lyase (EC 4.3.2.2). Genes: ABW02_24275 (A0A0J1HWW9)
  (2S)-2-[5-amino-1-(5-phospho-beta-D-ribosyl)imidazole-4-carboxamido]succinate = 5-amino-1-(5-phospho-beta-D-ribosyl)imidazole-4-carboxamide + fumarate [RHEA:23920]
  N(6)-(1,2-dicarboxyethyl)-AMP = fumarate + AMP [RHEA:16853]

Not placed at a step:
Other members. Genes: ABW02_10975 (A0A0J1IKW3)

Pathway: IMP biosynthesis via de novo pathway (purine metabolism) in Niallia circulans.
